photorespiration II in Candidatus Alloclostridium intestinigallinarum
Subsystem of Alloclostridium_intestinigallinarum_corn_gapFilled_adapted (ParkinsonLab/Chicken_microbiome), a genome-scale metabolic model of Candidatus Alloclostridium intestinigallinarum. It holds 5 reactions and 3 genes.

1. Glycolate:NAD+ oxidoreductase (rxn00512_c0), EC 1.1.1.29
   NAD + Glycolate → H+ + Glyoxalate + NADH  (cytosol)
   Genes: k141_789_1522_2463
   KEGG R00717; MetaNetX MNXR100331

2. D-Glycerate:NAD+ 2-oxidoreductase (rxn01011_c0), EC 1.1.1.81
   NAD + Glycerate ⇌ H+ + NADH + Hydroxypyruvate  (cytosol)
   Genes: k141_789_1522_2463
   KEGG R01388; MetaNetX MNXR100325

3. 2-Phospho-D-glycerate 2,3-phosphomutase (rxn01106_c0), EC 5.4.2.12
   2-Phospho-D-glycerate ⇌ 3-Phosphoglycerate  (cytosol)
   Genes: k141_772_1885_371
   KEGG R01518; MetaNetX MNXR102547

4. 5,10-Methylenetetrahydrofolate:glycine hydroxymethyltransferase (rxn00692_c0), EC 2.1.2.1
   H2O + Glycine + 5-10-Methylenetetrahydrofolate ⇌ L-Serine + Tetrahydrofolate  (cytosol)
   Genes: k141_344_2314_1076
   KEGG R00945; MetaNetX MNXR100142

5. 5,10-methylenetetrahydromethanopterin:glycine hydroxymethyltransferase (rxn15964_c0), EC 2.1.2.1
   L-Serine + H4MPT → H2O + Glycine + 5,10-Methylenetetrahydromethanopterin  (cytosol)
   Genes: k141_344_2314_1076 Closed in the default model.

Genes: k141_789_1522_2463, k141_344_2314_1076, k141_772_1885_371